Organism: Marchantia polymorpha
Source: MapMan bin assignment (PLAZA 5.0)

Genes assigned to this bin (1):
- Mapoly0064s0049

MapMan bin: Cell cycle organisation > cytokinesis > phragmoplast microtubule organization > microtubule-associated protein (MAP65-2)
Identifier: 13.4.3.6
Parent bin: Cell cycle organisation > cytokinesis > phragmoplast microtubule organization
